Dimethylallyl diphosphate biosynthesis in Porphyromonas gingivicanis

Class: Isoprenoid biosynthesis. Proteins placed by automatic annotation (unreviewed entries).

Sub-pathway: dimethylallyl diphosphate from (2E)-4-hydroxy-3-methylbutenyl diphosphate
Step 1 of 1: 4-hydroxy-3-methylbut-2-enyl diphosphate reductase (EC 1.17.7.4). Genes: ispH (HQ36_05050, A0A0A2GCV4)
  isopentenyl diphosphate + 2 oxidized [2Fe-2S]-[ferredoxin] + H2O = (2E)-4-hydroxy-3-methylbut-2-enyl diphosphate + 2 reduced [2Fe-2S]-[ferredoxin] + 2 H(+) [RHEA:24488]
  dimethylallyl diphosphate + 2 oxidized [2Fe-2S]-[ferredoxin] + H2O = (2E)-4-hydroxy-3-methylbut-2-enyl diphosphate + 2 reduced [2Fe-2S]-[ferredoxin] + 2 H(+) [RHEA:24825]

Not placed at a step:
Other members. Genes: HQ36_08230 (A0A0A2G972)
